MapMan bin: DNA damage response > base excision repair (BER) > apurinic/apyrimidinic (AP) endonuclease activities > AP-endonuclease (APE2)
Species: Brachypodium distachyon
Database: MapMan bin assignment (PLAZA 5.0)
Identifier: 14.5.10.2
Parent bin: DNA damage response > base excision repair (BER) > apurinic/apyrimidinic (AP) endonuclease activities

Genes assigned to this bin (1):
- LOC100830878 (DNA-(apurinic or apyrimidinic site) lyase 2)
